(R)-pantothenate biosynthesis in Georhizobium profundi

Class: Cofactor biosynthesis. Proteins placed by automatic annotation (unreviewed entries).

Sub-pathway: (R)-pantoate from 3-methyl-2-oxobutanoate
Step 2 of 2: 2-dehydropantoate 2-reductase (EC 1.1.1.169). Genes: D5400_06845 (A0A3S9B9X8)
  (R)-pantoate + NADP(+) = 2-dehydropantoate + NADPH + H(+) [RHEA:16233]

Sub-pathway: (R)-pantothenate from (R)-pantoate and beta-alanine
Step 1 of 1: pantoate--beta-alanine ligase (AMP-forming) (EC 6.3.2.1). Genes: panC (D5400_21145, A0A3S9B9H0)
  (R)-pantoate + beta-alanine + ATP = (R)-pantothenate + AMP + diphosphate + H(+) [RHEA:10912]
